MapMan bin: RNA processing > organelle machinery > RNA modification > C-to-U RNA editing > PPR-type RNA editing factor activities > RNA editing factor (OTP86)
Species: Asparagus officinalis
Database: MapMan bin assignment (PLAZA 5.0)
Identifier: 16.11.3.3.4.51
Parent bin: RNA processing > organelle machinery > RNA modification > C-to-U RNA editing > PPR-type RNA editing factor activities

Genes assigned to this bin (1):
- evm.TU.AsparagusV1_05.2175.V1.1
